Organism: Mangrovibacillus cuniculi. Proteins placed by automatic annotation (unreviewed entries).

Member: acyl phosphate:glycerol-3-phosphate acyltransferase (EC 2.3.1.275). Genes: plsY (G8O30_05605, A0A7S8HF74)
  an acyl phosphate + sn-glycerol 3-phosphate = a 1-acyl-sn-glycero-3-phosphate + phosphate [RHEA:34075]
Member: phosphate acyltransferase (EC 2.3.1.274). Genes: plsX (G8O30_04710, A0A7S8HFC9)
  a fatty acyl-[ACP] + phosphate = an acyl phosphate + holo-[ACP] [RHEA:42292]

Pathway: phospholipid metabolism (lipid metabolism) in Mangrovibacillus cuniculi.
